Riboflavin biosynthesis in Burkholderia diffusa

Class: Cofactor biosynthesis. Proteins placed by automatic annotation (unreviewed entries).

Sub-pathway: 2-hydroxy-3-oxobutyl phosphate from D-ribulose 5-phosphate
Step 1 of 1: 3,4-dihydroxy-2-butanone-4-phosphate synthase (EC 4.1.99.12). Genes: ribB (BDI24065_00130, A0A6P2GTD5), ribB (BDI24065_01785, A0A6P2J803), ribB (BDI24065_03300, A0A6P2LEZ0)
  D-ribulose 5-phosphate = (2S)-2-hydroxy-3-oxobutyl phosphate + formate + H(+) [RHEA:18457]

Sub-pathway: 5-amino-6-(D-ribitylamino)uracil from GTP
Step 1 of 4: GTP cyclohydrolase II (EC 3.5.4.25). Genes: ribA (BDI24065_00549, A0A6P2HCZ6)
  GTP + 4 H2O = 2,5-diamino-6-hydroxy-4-(5-phosphoribosylamino)-pyrimidine + formate + 2 phosphate + 3 H(+) [RHEA:23704]
Step 2 of 4: diaminohydroxyphosphoribosylaminopyrimidine deaminase (EC 3.5.4.26); 5-amino-6-(5-phosphoribosylamino)uracil reductase (EC 1.1.1.193). Genes: BDI24065_03297 (A0A6P2LTA8)
  2,5-diamino-6-hydroxy-4-(5-phosphoribosylamino)-pyrimidine + H2O + H(+) = 5-amino-6-(5-phospho-D-ribosylamino)uracil + NH4(+) [RHEA:21868]
  5-amino-6-(5-phospho-D-ribitylamino)uracil + NADP(+) = 5-amino-6-(5-phospho-D-ribosylamino)uracil + NADPH + H(+) [RHEA:17845]

Sub-pathway: riboflavin from 2-hydroxy-3-oxobutyl phosphate and 5-amino-6-(D-ribitylamino)uracil
Step 1 of 2: 6,7-dimethyl-8-ribityllumazine synthase (EC 2.5.1.78). Genes: ribH (BDI24065_03301, A0A6P2LLC0)
  (2S)-2-hydroxy-3-oxobutyl phosphate + 5-amino-6-(D-ribitylamino)uracil = 6,7-dimethyl-8-(1-D-ribityl)lumazine + phosphate + 2 H2O + H(+) [RHEA:26152]
